Haecon_GEMv0.2 (haecon-GEM): Purine metabolism
Organism: Haemonchus contortus
98 reactions and 50 genes.

reaction | equation | compartment | EC | gene rule | PMID
MAR03998: ADP phosphohydrolase | ADP + H2O -> AMP + H+ + Pi | cytosol | 3.6.1.5, 3.6.1.6 | V3C99_004584 or V3C99_005589 | 11278936
MAR04000: ATP diphosphate-lyase (cyclizing | ATP -> cAMP + PPi | cytosol | 4.6.1.1, 4.6.1.2 | V3C99_002110 or V3C99_002756 | 10966920, 15659711
MAR04014: adenosine 3',5'-phosphate 5'-nucleotidohydrolase | cAMP + H2O -> AMP + H+ | cytosol | 3.1.4.17 | V3C99_002404 or V3C99_003274 or V3C99_004043 or V3C99_006014 or V3C99_012290 or V3C99_013385 | 10441464, 11368177, 14604994, 17324123, 3007144
MAR04002: ATP:AMP phosphotransferase | 2 ADP <-> AMP + ATP | cytosol | 2.7.4.3 | V3C99_006326 or V3C99_018843 | 16798851, 1969292, 211388, 6182143, 6244157
MAR04004: ATP:AMP phosphotransferase | 2 ADP <-> AMP + ATP | mitochondria | 2.7.4.3 | V3C99_006326 or V3C99_018843 | 16798851, 1969292, 211388, 6182143, 6244157
MAR04010: adenosine 5'-monophosphate phosphohydrolase | AMP + H2O -> adenosine + Pi | cytosol | 3.1.3.5 | V3C99_005535 or V3C99_016449 | 1550832
MAR04012: ATP:adenosine 5'-phosphotransferase | adenosine + ATP -> ADP + AMP + H+ | cytosol | 2.7.1.20, 2.7.1.74 | V3C99_010370 | 132087, 3030413, 6315069
MAR04481: Adenosine aminohydrolase | adenosine + H2O -> inosine + NH3 | cytosol | 3.5.4.4 | V3C99_009733 | 15016824
MAR08975: Insosine Kinase | ATP + inosine -> ADP + H+ + IMP | cytosol | - | - | -
MAR04038: IMP 1,2-hydrolase (decyclizing) | FAICAR <-> H2O + IMP | cytosol | 3.5.4.10 | V3C99_008957 | 8567683, 9332377
MAR04040: IMP:NAD+ oxidoreductase | H2O + IMP + NAD+ -> H+ + NADH + xanthosine-5-phosphate | cytosol | 1.1.1.205 | V3C99_009482 | 4371273
MAR04046: Xanthosine-5'-phosphate:L-glutamine amido-ligase (AMP-forming) | ATP + glutamine + H2O + xanthosine-5-phosphate -> AMP + glutamate + GMP + 2 H+ + PPi | cytosol | 6.3.5.2 | V3C99_013359 | 3436958, 6260205, 8089153
MAR04020: ATP:GMP phosphotransferase | ADP + GDP <-> ATP + GMP | cytosol | 2.7.4.8 | V3C99_006308 | 8663313
MAR04419: inosine-5'-phosphate:NADP+ oxidoreductase (aminating) | GMP + H+ + NADPH -> IMP + NADP+ + NH3 | cytosol | 1.7.1.7 | V3C99_015782 | 12009299, 12669231
MAR04042: IMP:L-aspartate ligase (GDP-forming) | aspartate + GTP + IMP -> adenylosuccinate + GDP + 2 H+ + Pi | cytosol | 6.3.4.4 | V3C99_016005 | 1592113
MAR04412: N6-(1,2-dicarboxyethyl)AMP AMP-lyase (fumarate-forming) | AMP + fumarate <-> adenylosuccinate | cytosol | 4.3.2.2 | V3C99_005682 | 1872474
MAR04417: inosine 5'-monophosphate phosphohydrolase | H2O + IMP -> inosine + Pi | cytosol | 3.1.3.5 | V3C99_005535 or V3C99_016449 | 11690631, 7999131
MAR04449: guanosine 5'-monophosphate phosphohydrolase | GMP + H2O -> guanosine + Pi | cytosol | 3.1.3.5 | V3C99_005535 or V3C99_016449 | 10899995
MAR04453: Xanthosine-5'-phosphate:ammonia ligase (AMP-forming) | ATP + NH3 + xanthosine-5-phosphate -> AMP + GMP + H+ + PPi | cytosol | 6.3.4.1 | V3C99_013359 | 6260205, 6698284, 7559506, 7706277, 8089153
MAR04705: xanthosine 5'-phosphate phosphohydrolase | H2O + xanthosine-5-phosphate -> Pi + xanthosine | cytosol | 3.1.3.5 | V3C99_005535 or V3C99_016449 | 11690631, 17405878, 6284244, 7999131
MAR07754: Adenosine Kinase | adenosine + GTP -> AMP + GDP + H+ | cytosol | - | - | 16816105, 17403938
MAR07803: Adenosine Kinase | adenosine + dGTP -> AMP + dGDP + H+ | cytosol | - | - | 16816105, 17403938
MAR04573: dGTP:pyruvate 2-O-phosphotransferase | dGDP + H+ + PEP -> dGTP + pyruvate | cytosol | 2.7.1.40 | V3C99_004969 | 1009117, 7154942
MAR04570: ATP:dGDP phosphotransferase | ADP + dGTP <-> ATP + dGDP | cytosol | 2.7.4.6 | V3C99_003714 or V3C99_006384 | 11768308, 2546816, 2832402
MAR05353: ATP:dGMP phosphotransferase | ADP + dGDP <-> ATP + dGMP | cytosol | 2.7.4.8 | V3C99_006308 | 164875, 211390, 3024975, 4307347, 5552394
MAR04602: 2'-deoxyguanosine 5'-monophosphate phosphohydrolase | dGMP + H2O -> deoxyguanosine + Pi | cytosol | 3.1.3.5 | V3C99_005535 or V3C99_016449 | 11690631, 17405878, 6284244, 7999131
MAR04081: adenosine 5'-monophosphate phosphohydrolase | AMP + H2O -> adenosine + Pi | extracellular | 3.1.3.5 | V3C99_005535 or V3C99_016449 | 1550832
MAR04482: Adenosine aminohydrolase | adenosine + H2O -> inosine + NH3 | extracellular | 3.5.4.4 | V3C99_009733 | 15016824
MAR04082: adenosine 5'-monophosphate phosphohydrolase | AMP + H2O -> adenosine + Pi | mitochondria | 3.1.3.5 | V3C99_005535 or V3C99_016449 | 1550832
MAR04022: GTP diphosphate-lyase (cyclizing | GTP -> cGMP + PPi | cytosol | 4.6.1.1, 4.6.1.2 | V3C99_002110 or V3C99_002756 | 11952099
MAR04048: Guanosine 3',5'-cyclic phosphate 5'-nucleotidohydrolase | cGMP + H2O -> GMP + H+ | cytosol | 3.1.4.17, 3.1.4.35 | V3C99_002404 or V3C99_003274 or V3C99_004043 or V3C99_006014 or V3C99_012290 or V3C99_013385 | 14604994
MAR04080: AMP aminohydrolase | AMP + H2O -> IMP + NH3 | cytosol | 3.5.4.17, 3.5.4.6 | V3C99_014882 | 12482028, 7034783
MAR04085: AMP:diphosphate phospho-D-ribosyltransferase | adenine + PRPP -> AMP + PPi | cytosol | 2.4.2.7 | V3C99_005082 | 6778226, 692402
MAR04086: AMP:diphosphate phospho-D-ribosyltransferase | adenine + PRPP -> AMP + PPi | extracellular | 2.4.2.7 | V3C99_005082 | 6778226, 692402
MAR04134: GDP phosphohydrolase | GDP + H2O -> GMP + H+ + Pi | extracellular | 3.6.1.5, 3.6.1.6, 3.6.1.42 | V3C99_004584 or V3C99_005589 | 8529670
MAR04450: guanosine 5'-monophosphate phosphohydrolase | GMP + H2O -> guanosine + Pi | extracellular | 3.1.3.5 | V3C99_005535 or V3C99_016449 | 10899995
MAR04135: ATP:GMP phosphotransferase | ADP + GDP <-> ATP + GMP | mitochondria | 2.7.4.8 | V3C99_006308 | 8663313
MAR04451: ATP:guanosine 5'-phosphotransferase | ADP + GMP + H+ -> ATP + guanosine | mitochondria | 2.7.1.73 | - | -
MAR04168: GTP diphosphohydrolase (diphosphate-forming) | GTP + H2O -> GMP + H+ + PPi | cytosol | 3.6.1.19, 3.6.1.8 | V3C99_002302 | 11278832, 4310599
MAR04171: GTP:pyruvate 2-O-phosphotransferase | GDP + H+ + PEP -> GTP + pyruvate | cytosol | 2.7.1.40 | V3C99_004969 | 1009117, 7154942
MAR04406: 5-phosphoribosylamine:diphosphate phospho-alpha-D-ribosyltransferase (glutamate-amidating) | glutamine + H2O + PRPP -> 5-phosphoribosylamine + glutamate + PPi | cytosol | 2.4.2.14 | V3C99_001939 | 447621, 8380692
MAR04799: 5-Phospho-D-ribosylamine:glycine ligase (ADP-forming) | 5-phosphoribosylamine + ATP + glycine -> ADP + GAR + H+ + Pi | cytosol | 6.3.4.13 | V3C99_008702 | 8299947
MAR04452: GMP:diphosphate 5-phospho-alpha-D-ribosyltransferase | guanine + PRPP -> GMP + PPi | cytosol | 2.4.2.8 | V3C99_006030 | 15178494, 17081813, 7402756
MAR04486: ITP:D-glucose 6-phosphotransferase | glucose + ITP -> glucose-6-phosphate + H+ + IDP | cytosol | 2.7.1.1 | V3C99_005245 | 16906315, 7061426, 7150652, 8717435
MAR04291: ATP:IDP phosphotransferase | ADP + ITP <-> ATP + IDP | cytosol | 2.7.4.6 | V3C99_003714 or V3C99_006384 | 11768308
MAR04488: ITP:D-fructose 6-phosphotransferase | fructose + ITP -> fructose-6-phosphate + H+ + IDP | cytosol | 2.7.1.1 | V3C99_005245 | 16906315, 7061426, 7150652, 8717435
MAR04492: ITP:D-mannose 6-phosphotransferase | ITP + mannose -> H+ + IDP + mannose-6-phosphate | cytosol | 2.7.1.1 | V3C99_005245 | 16906315, 7061426, 7150652, 8717435
MAR04495: ITP:D-glucosamine 6-phosphotransferase | glucosamine + ITP -> glucosamine-6-phosphate + H+ + IDP | cytosol | 2.7.1.1 | V3C99_005245 | 16906315, 7061426, 7150652, 8717435
MAR04518: Guanine aminohydrolase | guanine + H2O -> NH3 + xanthine | cytosol | 3.5.4.3 | V3C99_008033 | 10348987, 14342518, 16742482, 4821397, 4822729, 950009
MAR04646: xanthine:NAD+ oxidoreductase | H2O + NAD+ + xanthine -> H+ + NADH + urate | cytosol | 1.17.1.4 | V3C99_007776 | 11246119, 12632927
MAR06602 | H2O2 + urate <-> alloxan + 2 H+ + urea | cytosol | 1.11.1.7 | V3C99_007942 or V3C99_015853 | 10600166
MAR06605 | H2O + urate radical <-> hydroxide + urate | cytosol | - | - | 8325534
MAR06606 | ascorbate + urate radical <-> monodehydroascorbate + urate | cytosol | - | - | 8325534
MAR06607 | H2O + urate radical <-> hydroxyl radical + urate | cytosol | - | - | -
MAR06611: urate:oxygen oxidoreductase | H2O + O2 + urate <-> 5-hydroxyisourate + H2O2 | cytosol | 1.7.3.3 | - | -
MAR06610 | 5-hydroxyisourate + H2O -> allantoin + CO2 | cytosol | - | - | 8248161, 11342423
MAR06609: (S)-allantoin amidohydrolase | allantoin + H2O <-> allantoate + H+ | cytosol | 3.5.2.5 | - | 11342423, 8248161
MAR03167 | urate -> H+ + urate radical | cytosol | 2.5.1.18 | - | 8325534
MAR04649: Xanthine:oxygen oxidoreductase | H2O + O2 + xanthine -> H2O2 + urate | cytosol | 1.17.3.2 | V3C99_007776 | 16087479, 1643670, 16756494, 18600557, 8343533
MAR04664: XMP:pyrophosphate phosphoribosyltransferase | PRPP + xanthine -> PPi + xanthosine-5-phosphate | cytosol | 2.4.2.22 | V3C99_006030 | -
MAR04611: 2'-deoxyadenosine 5'-triphosphate:oxydized-thioredoxin 2'-oxidoreductase | ATP + thioredoxin -> dATP + H2O + oxidized thioredoxin | cytosol | 1.17.4.1 | (V3C99_000041 and V3C99_001910 and V3C99_014447) or (V3C99_000041 and V3C99_001910) | 6121703, 8074691
MAR04487: dATP:D-glucose 6-phosphotransferase | dATP + glucose -> dADP + glucose-6-phosphate + H+ | cytosol | 2.7.1.1 | V3C99_005245 | 16906315, 7061426, 7150652, 8717435
MAR04421: dATP:pyruvate 2-O-phosphotransferase | dADP + H+ + PEP -> dATP + pyruvate | cytosol | 2.7.1.40 | V3C99_004969 | 1009117, 7154942
MAR04489: dATP:D-fructose 6-phosphotransferase | dATP + fructose -> dADP + fructose-6-phosphate + H+ | cytosol | 2.7.1.1 | V3C99_005245 | 16906315, 7061426, 7150652, 8717435
MAR04480: ATP:dAMP phosphotransferase | ADP + dADP <-> ATP + dAMP | cytosol | 2.7.4.11, 2.7.4.3 | V3C99_006326 or V3C99_007326 or V3C99_011767 or V3C99_013637 or V3C99_018843 | 11768308
MAR04632: 2'-deoxyadenosine 5'-monophosphate phosphohydrolase | dAMP + H2O -> deoxyadenosine + Pi | cytosol | 3.1.3.5 | V3C99_005535 or V3C99_016449 | 11690631, 17405878, 6284244, 7999131
MAR04694: deoxyadenosine aminohydrolase | deoxyadenosine + H2O -> deoxyinosine + NH3 | cytosol | 3.5.4.4 | V3C99_009733 | 12381379, 4625871, 9388
MAR04044: ATP:dADP phosphotransferase | ADP + dATP <-> ATP + dADP | cytosol | 2.7.4.6 | V3C99_003714 or V3C99_006384 | 11768308
MAR04493: dATP:D-mannose 6-phosphotransferase | dATP + mannose -> dADP + H+ + mannose-6-phosphate | cytosol | 2.7.1.1 | V3C99_005245 | 16906315, 7061426, 7150652, 8717435
MAR04496: dATP:D-glucosamine 6-phosphotransferase | dATP + glucosamine -> dADP + glucosamine-6-phosphate + H+ | cytosol | 2.7.1.1 | V3C99_005245 | 16906315, 7061426, 7150652, 8717435
MAR04612: 2'-deoxyadenosine 5'-diphosphate:oxidized-thioredoxin 2'-oxidoreductase | ADP + thioredoxin -> dADP + H2O + oxidized thioredoxin | cytosol | 1.17.4.1 | (V3C99_000041 and V3C99_001910 and V3C99_014447) or (V3C99_000041 and V3C99_001910) | 6121703, 8074691
MAR04614: 2'-deoxyguanosine 5'-triphosphate:oxydized-thioredoxin 2'-oxidoreductase | GTP + thioredoxin -> dGTP + H2O + oxidized thioredoxin | cytosol | 1.17.4.1 | (V3C99_000041 and V3C99_001910 and V3C99_014447) or (V3C99_000041 and V3C99_001910) | 6121703, 8074691
MAR04615: 2'-deoxyguanosine 5'-diphosphate:oxidized-thioredoxin 2'-oxidoreductase | GDP + thioredoxin -> dGDP + H2O + oxidized thioredoxin | cytosol | 1.17.4.1 | (V3C99_000041 and V3C99_001910 and V3C99_014447) or (V3C99_000041 and V3C99_001910) | 6121703, 8074691
MAR04617: 2'-deoxyuridine 5'-triphosphate:oxydized-thioredoxin 2'-oxidoreductase | CTP + thioredoxin -> dCTP + H2O + oxidized thioredoxin | cytosol | 1.17.4.1 | (V3C99_000041 and V3C99_001910 and V3C99_014447) or (V3C99_000041 and V3C99_001910) | 6121703, 8074691
MAR04618: 2'-deoxyuridine 5'-triphosphate:oxydized-thioredoxin 2'-oxidoreductase | thioredoxin + UTP -> dUTP + H2O + oxidized thioredoxin | cytosol | 1.17.4.1 | (V3C99_000041 and V3C99_001910 and V3C99_014447) or (V3C99_000041 and V3C99_001910) | 6121703, 8074691
MAR04619: 2'-deoxycytidine diphosphate:oxidized-thioredoxin 2'-oxidoreductase | CDP + thioredoxin -> dCDP + H2O + oxidized thioredoxin | cytosol | 1.17.4.1 | (V3C99_000041 and V3C99_001910 and V3C99_014447) or (V3C99_000041 and V3C99_001910) | 6121703, 8074691
MAR04621: 2'-deoxyuridine 5'-diphosphate:oxidized-thioredoxin 2'-oxidoreductase | thioredoxin + UDP -> dUDP + H2O + oxidized thioredoxin | cytosol | 1.17.4.1 | (V3C99_000041 and V3C99_001910 and V3C99_014447) or (V3C99_000041 and V3C99_001910) | 6121703, 8074691
MAR04804: 1-(5-phospho-D-ribosyl)-5-amino-4-imidazolecarboxylate carboxy-lyase | 5-phosphoribosyl-4-carboxy-5-aminoimidazole + H+ <-> AIR + CO2 | cytosol | 4.1.1.21 | V3C99_011381 | 4772278
MAR04808: 5'-Phosphoribosylformylglycinamide:L-glutamine amido-ligase (ADP-forming) | ATP + glutamine + H2O + N-formyl-GAR -> 5-phosphoribosylformylglycinamidine + ADP + glutamate + H+ + Pi | cytosol | 6.3.5.3 | V3C99_000006 | 6722784
MAR04802: 2-(Formamido)-N1-(5-phosphoribosyl)acetamidine cyclo-ligase (ADP-forming) | 5-phosphoribosylformylglycinamidine + ATP -> ADP + AIR + 2 H+ + Pi | cytosol | 6.3.3.1 | V3C99_008702 | 4084560
MAR04810: 1-(5-Phosphoribosyl)-5-amino-4-carboxyimidazole:L-aspartate ligase (ADP-forming) | 5-phosphoribosyl-4-carboxy-5-aminoimidazole + aspartate + ATP -> ADP + H+ + Pi + SAICAR | cytosol | 6.3.2.6 | V3C99_011381 | 17224163
MAR04812: 1-(5'-Phosphoribosyl)-5-amino-4-(N-succinocarboxamide)-imidazole AMP-lyase | AICAR + fumarate <-> SAICAR | cytosol | 4.3.2.2 | V3C99_005682 | 1872474
MAR04814: 10-Formyltetrahydrofolate:5'-phosphoribosyl-5-amino-4-imidazolecarboxamide formyltransferase | 10-formyl-THF + AICAR <-> FAICAR + THF | cytosol | 2.1.2.3 | V3C99_008957 | 11381136
MAR05301: GTP:uridine 5'-phosphotransferase | GTP + uridine -> GDP + H+ + UMP | cytosol | 2.7.1.48 | V3C99_009409 or V3C99_015902 | -
MAR06603 | H2O2 + urate <-> alloxan + 2 H+ + urea | extracellular | 1.11.1.7 | V3C99_007942 or V3C99_015853 | 10600166
MAR07144: ADP-ribose ribophosphohydrolase | ADP-ribose + H2O -> AMP + 2 H+ + ribose-5-phosphate | cytosol | 3.6.1.13, 3.6.1.53 | V3C99_011356 or V3C99_017371 | -
MAR08755: Hypoxanthine:oxygen oxidoreductase | FAD + H2O + hypoxanthine -> FADH2 + xanthine | peroxisome | 1.17.3.2 | V3C99_007776 | -
MAR04648: xanthine:NAD+ oxidoreductase | H2O + NAD+ + xanthine -> H+ + NADH + urate | peroxisome | 1.17.1.4 | V3C99_007776 | 11246119, 12632927
MAR04650: Xanthine:oxygen oxidoreductase | FAD + H2O + xanthine -> FADH2 + urate | peroxisome | 1.17.3.2 | V3C99_007776 | 16087479, 1643670, 16756494, 18600557, 8343533
MAR09797: Adenine aminohydrolase | adenine + H2O -> hypoxanthine + NH3 | cytosol | - | - | -
MAR04418: IMP:diphosphate phospho-D-ribosyltransferase | hypoxanthine + PRPP -> IMP + PPi | cytosol | 2.4.2.8 | V3C99_006030 | 16861950
MAR04519: hypoxanthine:NAD+ oxidoreductase | H2O + hypoxanthine + NAD+ -> H+ + NADH + xanthine | cytosol | 1.17.1.4 | V3C99_007776 | 2713424, 8248161
MAR04520: Hypoxanthine:oxygen oxidoreductase | H2O + hypoxanthine + O2 -> H2O2 + xanthine | cytosol | 1.17.3.2 | V3C99_007776 | 11993848, 1643670, 3010873, 8343533
MAR04016: ATP:GDP phosphotransferase | ADP + GTP <-> ATP + GDP | cytosol | 2.7.4.6 | V3C99_003714 or V3C99_006384 | 11768308
MAR04018: ATP:GDP phosphotransferase | ADP + GTP <-> ATP + GDP | mitochondria | 2.7.4.6 | V3C99_003714 or V3C99_006384 | 11768308
MAR04420: ATP:dADP phosphotransferase | ADP + dATP -> ATP + dADP | mitochondria | 2.7.4.6 | V3C99_003714 or V3C99_006384 | 11768308
MAR04572: ATP:dGDP phosphotransferase | ADP + dGTP -> ATP + dGDP | mitochondria | 2.7.4.6 | V3C99_003714 or V3C99_006384 | 11768308, 2546816, 2832402
MAR00046: 3'-Nucleotidase (AMP), Lysosomal | H2O + 3-Adenosine Monophosphate -> adenosine + Pi | lysosome | 3.1.3.2 | V3C99_006985 | -

Genes: V3C99_004584, V3C99_005589, V3C99_002110, V3C99_002756, V3C99_006326, V3C99_018843, V3C99_005535, V3C99_016449, V3C99_010370, V3C99_002404, V3C99_003274, V3C99_004043, V3C99_006014, V3C99_012290, V3C99_013385, V3C99_006308, V3C99_008957, V3C99_009482, V3C99_016005, V3C99_013359, V3C99_014882, V3C99_005082, V3C99_002302, V3C99_004969, V3C99_001939, V3C99_005682, V3C99_006030, V3C99_015782, V3C99_007326, V3C99_011767, V3C99_013637, V3C99_009733, V3C99_005245, V3C99_008033, V3C99_007776, V3C99_000041, V3C99_001910, V3C99_014447, V3C99_008702, V3C99_011381, V3C99_000006, V3C99_009409, V3C99_015902, V3C99_007942, V3C99_015853, V3C99_011356, V3C99_017371, V3C99_003714, V3C99_006384, V3C99_006985